GMP biosynthesis in Dictyobacter vulcani

Class: Purine metabolism. Proteins placed by automatic annotation (unreviewed entries).

Sub-pathway: GMP from XMP (L-Gln route)
Step 1 of 1: GMP synthase (glutamine-hydrolyzing) (EC 6.3.5.2). Genes: guaA (KDW_21100, A0A5J4KF23)
  XMP + L-glutamine + ATP + H2O = GMP + L-glutamate + AMP + diphosphate + 2 H(+) [RHEA:11680]
